# Terpenoid backbone biosynthesis - Taurinivorans muris
KEGG pathway tmur00900
Organism: Taurinivorans muris (Prokaryotes > Bacteria > Thermodesulfobacteriota > Taurinivorans)
Projected from a reference pathway through KEGG orthologs, so not all of it need apply to this organism.
Class: Metabolism > Metabolism of terpenoids and polyketides

Terpenoids, also known as isoprenoids, are a large class of natural products consisting of isoprene (C5) units. There are two biosynthetic pathways, the mevalonate pathway and the non-mevalonate pathway or the MEP/DOXP pathway, for the terpenoid building blocks: isopentenyl diphosphate (IPP) and dimethylallyl diphosphate (DMAPP). The action of prenyltransferases then generates higher-order building blocks: geranyl diphosphate (GPP), farsenyl diphosphate (FPP), and geranylgeranyl diphosphate (GGPP), which are the precursors of monoterpenoids (C10), sesquiterpenoids (C15), and diterpenoids (C20), respectively. Condensation of these building blocks gives rise to the precursors of sterols (C30) and carotenoids (C40). The MEP/DOXP pathway is absent in higher animals and fungi, but in green plants the MEP/DOXP and mevalonate pathways co-exist in separate cellular compartments. The MEP/DOXP pathway, operating in the plastids, is responsible for the formation of essential oil monoterpenes and linalyl acetate, some sesquiterpenes, diterpenes, and carotenoids and phytol. The mevalonate pathway, operating in the cytosol, gives rise to triterpenes, sterols, and most sesquiterpenes.

C5 isoprenoid biosynthesis, non-mevalonate pathway (module M00096, complete in this genome):
1. D-Glyceraldehyde 3-phosphate + Pyruvate <=> 1-Deoxy-D-xylulose 5-phosphate. Pyruvate + D-Glyceraldehyde 3-phosphate <=> 1-Deoxy-D-xylulose 5-phosphate + CO2 (R05636, EC 2.2.1.7). Catalysed by 1-deoxy-D-xylulose-5-phosphate synthase: JBF11_06520.
2. 1-Deoxy-D-xylulose 5-phosphate => 2-C-Methyl-D-erythritol 4-phosphate. 2-C-Methyl-D-erythritol 4-phosphate + NADP+ <=> 1-Deoxy-D-xylulose 5-phosphate + NADPH + H+ (R05688, EC 1.1.1.267). Catalysed by 1-deoxy-D-xylulose-5-phosphate reductoisomerase: JBF11_05265.
3. 2-C-Methyl-D-erythritol 4-phosphate => 4-(Cytidine 5'-diphospho)-2-C-methyl-D-erythritol. 2-C-Methyl-D-erythritol 4-phosphate + CTP <=> 4-(Cytidine 5'-diphospho)-2-C-methyl-D-erythritol + Diphosphate (R05633, EC 2.7.7.60). Catalysed by 2-C-methyl-D-erythritol 4-phosphate cytidylyltransferase / 2-C-methyl-D-erythritol 2,4-cyclodiphosphate synthase: ispD (JBF11_01850).
4. 4-(Cytidine 5'-diphospho)-2-C-methyl-D-erythritol => 2-Phospho-4-(cytidine 5'-diphospho)-2-C-methyl-D-erythritol. 4-(Cytidine 5'-diphospho)-2-C-methyl-D-erythritol + ATP <=> 2-Phospho-4-(cytidine 5'-diphospho)-2-C-methyl-D-erythritol + ADP (R05634, EC 2.7.1.148). Catalysed by 4-diphosphocytidyl-2-C-methyl-D-erythritol kinase: ispE (JBF11_06375).
5. 2-Phospho-4-(cytidine 5'-diphospho)-2-C-methyl-D-erythritol => 2-C-Methyl-D-erythritol 2,4-cyclodiphosphate. 2-Phospho-4-(cytidine 5'-diphospho)-2-C-methyl-D-erythritol <=> 2-C-Methyl-D-erythritol 2,4-cyclodiphosphate + CMP (R05637, EC 4.6.1.12). Catalysed by 2-C-methyl-D-erythritol 4-phosphate cytidylyltransferase / 2-C-methyl-D-erythritol 2,4-cyclodiphosphate synthase: ispD.
6. 2-C-Methyl-D-erythritol 2,4-cyclodiphosphate => 1-Hydroxy-2-methyl-2-butenyl 4-diphosphate. 2-C-Methyl-D-erythritol 2,4-cyclodiphosphate + 2 Reduced ferredoxin <=> 1-Hydroxy-2-methyl-2-butenyl 4-diphosphate + H2O + 2 Oxidized ferredoxin (R08689, EC 1.17.7.1). Catalysed by (E)-4-hydroxy-3-methylbut-2-enyl-diphosphate synthase: ispG (JBF11_02090). Alternatively: 1-Hydroxy-2-methyl-2-butenyl 4-diphosphate + H2O + Oxidized flavodoxin <=> 2-C-Methyl-D-erythritol 2,4-cyclodiphosphate + Reduced flavodoxin (R10859, EC 1.17.7.3). Catalysed by (E)-4-hydroxy-3-methylbut-2-enyl-diphosphate synthase: ispG.
7. 1-Hydroxy-2-methyl-2-butenyl 4-diphosphate => Isopentenyl diphosphate. 1-Hydroxy-2-methyl-2-butenyl 4-diphosphate + 2 Reduced ferredoxin + 2 H+ <=> Isopentenyl diphosphate + 2 Oxidized ferredoxin + H2O (R05884, EC 1.17.7.4). Catalysed by 4-hydroxy-3-methylbut-2-en-1-yl diphosphate reductase: ispH (JBF11_06165).
8. Isopentenyl diphosphate <=> Dimethylallyl diphosphate (R01123, EC 5.3.3.2). Catalysed by isopentenyl-diphosphate Delta-isomerase: JBF11_02600.

C10-C20 isoprenoid biosynthesis, bacteria (module M00364, complete in this genome):
1. Dimethylallyl diphosphate + Isopentenyl diphosphate => Geranyl diphosphate. Dimethylallyl diphosphate + Isopentenyl diphosphate <=> Diphosphate + Geranyl diphosphate (R01658, EC 2.5.1.1). Catalysed by geranylgeranyl diphosphate synthase, type II: JBF11_06515.
2. Geranyl diphosphate + Isopentenyl diphosphate => trans,trans-Farnesyl diphosphate. Geranyl diphosphate + Isopentenyl diphosphate <=> Diphosphate + trans,trans-Farnesyl diphosphate (R02003, EC 2.5.1.10). Catalysed by geranylgeranyl diphosphate synthase, type II: JBF11_06515.
3. trans,trans-Farnesyl diphosphate + Isopentenyl diphosphate => Geranylgeranyl diphosphate. trans,trans-Farnesyl diphosphate + Isopentenyl diphosphate <=> Diphosphate + Geranylgeranyl diphosphate (R02061, EC 2.5.1.29). Catalysed by geranylgeranyl diphosphate synthase, type II: JBF11_06515.

Further reactions:
* 1-Hydroxy-2-methyl-2-butenyl 4-diphosphate => Dimethylallyl diphosphate. Dimethylallyl diphosphate + 2 Oxidized ferredoxin + H2O <=> 1-Hydroxy-2-methyl-2-butenyl 4-diphosphate + 2 Reduced ferredoxin + 2 H+ (R08210, EC 1.17.7.4). Catalysed by 4-hydroxy-3-methylbut-2-en-1-yl diphosphate reductase: ispH.
* trans,trans-Farnesyl diphosphate => di-trans,poly-cis-Undecaprenyl diphosphate. trans,trans-Farnesyl diphosphate + 8 Isopentenyl diphosphate <=> di-trans,poly-cis-Undecaprenyl diphosphate + 8 Diphosphate (R06447, EC 2.5.1.31). Catalysed by undecaprenyl diphosphate synthase: uppS (JBF11_05255).
* trans,trans-Farnesyl diphosphate => all-trans-Octaprenyl diphosphate. trans,trans-Farnesyl diphosphate + 5 Isopentenyl diphosphate <=> all-trans-Octaprenyl diphosphate + 5 Diphosphate (R09248, EC 2.5.1.90). Catalysed by octaprenyl-diphosphate synthase: JBF11_07700.

Modules complete in this genome:
* C10-C20 isoprenoid biosynthesis, bacteria (M00364)
* C5 isoprenoid biosynthesis, non-mevalonate pathway (M00096)
